A KEGG organism pathway
Organism: Ferribacterium limneticum (Prokaryotes > Bacteria > Betaproteobacteria > Ferribacterium)
Projected from a reference pathway through KEGG orthologs, so not all of it need apply to this organism.

[Reactions]
* 3-Oxo-OPC8-CoA => OPC6-CoA. OPC6-CoA + Acetyl-CoA <=> CoA + 3-Oxo-OPC8-CoA (R07891, EC 2.3.1.16). Catalysed by acetyl-CoA acyltransferase: KI610_09260.
* 3-Oxo-OPC6-CoA => OPC4-CoA. OPC4-CoA + Acetyl-CoA <=> CoA + 3-Oxo-OPC6-CoA (R07895, EC 2.3.1.16). Catalysed by acetyl-CoA acyltransferase: KI610_09260.
* 3-Oxo-OPC4-CoA => (+)-7-Isojasmonic acid CoA. (+)-7-Isojasmonic acid CoA + Acetyl-CoA <=> CoA + 3-Oxo-OPC4-CoA (R07899, EC 2.3.1.16). Catalysed by acetyl-CoA acyltransferase: KI610_09260.
* Phosphatidylcholine => (9Z,12Z,15Z)-Octadecatrienoic acid. Phosphatidylcholine + H2O <=> 1-Acyl-sn-glycero-3-phosphocholine + (9Z,12Z,15Z)-Octadecatrienoic acid (R07859, EC 3.1.1.4). Catalysed by phospholipase A1/A2: KI610_09460.
* Phosphatidylcholine => (9Z,12Z,15Z)-Octadecatrienoic acid. Phosphatidylcholine + H2O <=> 2-Acyl-sn-glycero-3-phosphocholine + (9Z,12Z,15Z)-Octadecatrienoic acid (R07860, EC 3.1.1.32). Catalysed by phospholipase A1/A2: KI610_09460.

Name of this pathway: alpha-Linolenic acid metabolism - Ferribacterium limneticum
KEGG pathway fle00592
Class: Metabolism > Lipid metabolism
